A KEGG organism pathway
Organism: Pseudoalteromonas marina (Prokaryotes > Bacteria > other Gammaproteobacteria > Pseudoalteromonas)
The steps and any description are KEGG's general ones. This genome's genes are matched to them by orthology.

Genes:
- CPA52_14925: preprotein translocase subunit SecY [K03076]
- CPA52_01325: preprotein translocase subunit SecE [K03073]
- CPA52_04825: preprotein translocase subunit SecG [K03075]
- secD (CPA52_01755): protein translocase subunit SecD [K03072]
- secD (CPA52_07375): protein translocase subunit SecD [K03072]
- secF (CPA52_01760): protein translocase subunit SecF [K03074]
- secF (CPA52_07380): protein translocase subunit SecF [K03074]
- CPA52_01750: preprotein translocase subunit YajC [K03210]
- CPA52_00025: membrane protein insertase YidC [K03217]
- CPA52_14475: preprotein translocase subunit SecA [K03070; EC 7.4.2.8]
- CPA52_01985: protein-export chaperone SecB [K03071]
- CPA52_11375: signal recognition particle protein [K03106; EC 3.6.5.4]
- CPA52_01925: signal recognition particle-docking protein FtsY [K03110]
- CPA52_15600: twin-arginine translocase subunit TatA [K03116]
- CPA52_15605: twin-arginine translocase subunit TatB [K03117]
- tatC (CPA52_15610): twin-arginine translocase subunit TatC [K03118]
- lepB (CPA52_07090): signal peptidase I [K03100; EC 3.4.21.89]
- CPA52_12050: signal peptidase I [K03100; EC 3.4.21.89]
- CPA52_11485: lipoprotein signal peptidase [K03101; EC 3.4.23.36]

This pathway is Protein export - Pseudoalteromonas marina.
KEGG pathway pmaa03060
Class: Genetic Information Processing > Folding, sorting and degradation

The protein export is the active transport of proteins from the cytoplasm to the exterior of the cell, or to the periplasmic compartment in Gram-negative bacteria. The sec dependent pathway is the general protein export system that transports newly synthesized proteins into or across the cell membrane. The translocation channel is formed from a conserved trimeric membrane protein complex, called the Sec61/SecY complex. The twin-arginine translocation (Tat) pathway is another protein transport system that transports folded proteins in bacteria, archaea, and chloroplasts. Many Tat systems comprise three functionally different membrane proteins, TatA, TatB, and TatC, but TatA and TatE seem to have overlapping functions, with TatA having by far the more important role.
